Organism: Enterocloster bolteae ATCC BAA-613, genome GCF_002234575.2 (Clostridia); 1 of 7 orthologous groups of one pathway present.

- DotG, Type IVB secretion/DNA transfer system protein DotG/IcmE, contains pentapeptide repeats (COG1357): CGC65_RS22390 (WP_002568554.1, 200 aa)
Not found in this genome: DotC (COG6034), DotD (COG6035), DotE (COG6036), DotF (COG6037), DotH (COG6038), DotN (COG6039)

Pathway or system: Type IVB secretion/DNA transfer system.
